Pyrroloquinoline quinone biosynthesis in Teichococcus deserti

Class: Cofactor biosynthesis. Proteins placed by automatic annotation (unreviewed entries).

Member: pyrroloquinoline-quinone synthase (EC 1.3.3.11). Genes: pqqC (BKE38_07960, A0A1V2H5P4)
  6-(2-amino-2-carboxyethyl)-7,8-dioxo-1,2,3,4,7,8-hexahydroquinoline-2,4-dicarboxylate + 3 O2 = pyrroloquinoline quinone + 2 H2O2 + 2 H2O + H(+) [RHEA:10692]
Member: PqqA peptide cyclase (EC 1.21.98.4). Genes: pqqE (BKE38_07970, A0A1V2H4B9)
  [PQQ precursor protein] + S-adenosyl-L-methionine = E-Y cross-linked-[PQQ precursor protein] + 5'-deoxyadenosine + L-methionine + H(+) [RHEA:56836]
Other members. Genes: BKE38_07950 (A0A1V2H4D0), pqqB (BKE38_07955, A0A1V2H4Z4), BKE38_07965 (A0A1V2H6X6)
